N-acetylneuraminate degradation in Notechis scutatus

Class: Amino-sugar metabolism. Proteins placed by automatic annotation (unreviewed entries).

Sub-pathway: D-fructose 6-phosphate from N-acetylneuraminate
Step 4 of 5: N-acetylglucosamine-6-phosphate deacetylase (EC 3.5.1.25). Genes: AMDHD2 (A0A6J1VEG3)
  N-acetyl-D-glucosamine 6-phosphate + H2O = D-glucosamine 6-phosphate + acetate [RHEA:22936]

Not placed at a step:
Member: N-acylglucosamine 2-epimerase (EC 5.1.3.8). Genes: RENBP (A0A6J1UM16)
  an N-acyl-D-glucosamine = an N-acyl-D-mannosamine [RHEA:19033]
